Organism: Furfurilactobacillus rossiae DSM 15814. Proteins placed by automatic annotation (unreviewed entries).

Sub-pathway: UMP from uracil
Step 1 of 1: uracil phosphoribosyltransferase (EC 2.4.2.9). Genes: upp (FD35_GL001461, A0A0R1R7N9)
  UMP + diphosphate = 5-phospho-alpha-D-ribose 1-diphosphate + uracil [RHEA:13017]

Sub-pathway: UMP from uridine
Step 1 of 1: uridine/cytidine kinase (EC 2.7.1.48). Genes: udk (FD35_GL000377, A0A0R1RVW3)
  uridine + ATP = UMP + ADP + H(+) [RHEA:16825]
  cytidine + ATP = CMP + ADP + H(+) [RHEA:24674]

Pathway: UMP biosynthesis via salvage pathway (pyrimidine metabolism) in Furfurilactobacillus rossiae DSM 15814.
